A KEGG organism pathway
Organism: Clavibacter californiensis (Prokaryotes > Bacteria > Actinomycetota > Clavibacter)
Genes are placed on KEGG's reference pathway by orthology. The organism may not use every step.
Only part of this genome's gene assignments is listed here.

Reactions:
4-Methylcatechol => 2-Hydroxy-5-methyl-cis,cis-muconic semialdehyde. 4-Methylcatechol + Oxygen <=> 2-Hydroxy-5-methyl-cis,cis-muconic semialdehyde (R05295, EC 1.13.11.2). Catalysed by catechol 2,3-dioxygenase: FGD68_10960.
2,3-Dihydroxytoluene => 2-Hydroxy-6-keto-2,4-heptadienoate. 2,3-Dihydroxytoluene + Oxygen <=> 2-Hydroxy-6-keto-2,4-heptadienoate (R04089, EC 1.13.11.2). Catalysed by catechol 2,3-dioxygenase: FGD68_10960.

The pathway described above: Xylene degradation - Clavibacter californiensis
KEGG pathway ccaf00622
Class: Metabolism > Xenobiotics biodegradation and metabolism
